A KEGG organism pathway
Organism: Argopecten irradians (bay scallop) (Eukaryotes > Animals > other Protostomes > Mollusks)
The steps and any description are KEGG's general ones. This genome's genes are matched to them by orthology.

Reaction sequence 1
(1) L-Ornithine <=> L-Glutamate 5-semialdehyde. L-Ornithine + 2-Oxoglutarate <=> L-Glutamate 5-semialdehyde + L-Glutamate (R00667, EC 2.6.1.13). Catalysed by ornithine--oxo-acid transaminase: 138335402.
(2) L-Glutamate 5-semialdehyde <=> (S)-1-Pyrroline-5-carboxylate. L-Glutamate 5-semialdehyde <=> (S)-1-Pyrroline-5-carboxylate + H2O (R03314). Non-enzymatic.
(3) (S)-1-Pyrroline-5-carboxylate <=> L-Proline. L-Proline + NAD+ <=> (S)-1-Pyrroline-5-carboxylate + NADH + H+ (R01248, EC 1.5.1.2). Catalysed by pyrroline-5-carboxylate reductase: 138308982. Alternatively: L-Proline + NADP+ <=> (S)-1-Pyrroline-5-carboxylate + NADPH + H+ (R01251, EC 1.5.1.2). Catalysed by pyrroline-5-carboxylate reductase: 138308982.
(4) L-Proline => (S)-1-Pyrroline-5-carboxylate. L-Proline + Quinone <=> (S)-1-Pyrroline-5-carboxylate + Hydroquinone (R01253, EC 1.5.5.2). Catalysed by proline dehydrogenase: 138331609.

Reaction sequence 2
(1) L-Glutamate => L-Glutamyl 5-phosphate. ATP + L-Glutamate <=> ADP + L-Glutamyl 5-phosphate (R00239, EC 2.7.2.11). Catalysed by delta-1-pyrroline-5-carboxylate synthetase: 138334947.
(2) L-Glutamyl 5-phosphate => L-Glutamate 5-semialdehyde. L-Glutamate 5-semialdehyde + Orthophosphate + NADP+ <=> L-Glutamyl 5-phosphate + NADPH + H+ (R03313, EC 1.2.1.41). Catalysed by delta-1-pyrroline-5-carboxylate synthetase: 138334947.
(3) L-Glutamate 5-semialdehyde <=> (S)-1-Pyrroline-5-carboxylate. L-Glutamate 5-semialdehyde <=> (S)-1-Pyrroline-5-carboxylate + H2O (R03314). Non-enzymatic.
(4) (S)-1-Pyrroline-5-carboxylate <=> L-Proline. Reaction R01251 (138308982), as in step 3 of reaction sequence 1.

Reaction sequence 3
(1) L-Arginine => L-Ornithine. L-Arginine + H2O <=> L-Ornithine + Urea (R00551, EC 3.5.3.1). Catalysed by arginase: 138319340.
(2) L-Ornithine => Putrescine. L-Ornithine <=> Putrescine + CO2 (R00670, EC 4.1.1.17). Catalysed by ornithine decarboxylase: 138320971, 138322129, 138322177, 138322430, 138325303.

Reaction sequence 4 (genes listed for only part of it)
(1) Putrescine => N-Acetylputrescine. Reaction R01156. No gene is listed for this step.
(2) N-Acetylputrescine => N4-Acetylaminobutanal. N-Acetylputrescine + H2O + Oxygen <=> N4-Acetylaminobutanal + Ammonia + Hydrogen peroxide (R04025, EC 1.4.3.4). Catalysed by monoamine oxidase: 138306153, 138306305, 138306828, 138306933, 138307669, 138317918, 138322911, 138323038.
(3) N4-Acetylaminobutanal => 4-Acetamidobutanoate. N4-Acetylaminobutanal + NAD+ + H2O <=> 4-Acetamidobutanoate + NADH + H+ (R05050, EC 1.2.1.3). Catalysed by aldehyde dehydrogenase (NAD+): 138329596, 138333342, 138333717, 138333905, 138336197; aldehyde dehydrogenase family 9 member A1: 138314650; aldehyde dehydrogenase family 7 member A1: 138333733.
(4) 4-Acetamidobutanoate => 4-Aminobutanoate. Reaction R01987. No gene is listed for this step.

Reaction sequence 5 (genes listed for only part of it)
(1) L-Arginine => Agmatine. Reaction R00566. No gene is listed for this step.
(2) Agmatine => Putrescine. Reaction R01157. No gene is listed for this step.
(3) New starting compound: S-Adenosyl-L-methionine => S-Adenosylmethioninamine. S-Adenosyl-L-methionine + H+ <=> S-Adenosylmethioninamine + CO2 (R00178, EC 4.1.1.50). Catalysed by S-adenosylmethionine decarboxylase: 138307261.
(4) S-Adenosylmethioninamine + Putrescine => Spermidine. S-Adenosylmethioninamine + Putrescine <=> 5'-Methylthioadenosine + Spermidine (R01920, EC 2.5.1.16). Catalysed by spermidine synthase: 138315035, 138331587.

Further reactions
- L-Glutamate 5-semialdehyde => L-Glutamate. L-Glutamate 5-semialdehyde + NADP+ + H2O <=> L-Glutamate + NADPH + H+ (R13148, EC 1.2.1.88). Catalysed by 1-pyrroline-5-carboxylate dehydrogenase: 138319447.
- L-Arginine => L-Arginine phosphate. ATP + L-Arginine <=> ADP + L-Arginine phosphate (R00554, EC 2.7.3.3). Catalysed by arginine kinase: 138304671, 138312962, 138327254, 138331519, 138335969.
- L-Arginine => N(omega)-Hydroxyarginine. L-Arginine + Oxygen + NADPH + H+ <=> N(omega)-Hydroxyarginine + NADP+ + H2O (R00558, EC 1.14.13.39). Catalysed by nitric-oxide synthase, brain: 138331803.
- N(omega)-Hydroxyarginine => Nitric oxide. NADPH + 2 N(omega)-Hydroxyarginine + 2 Oxygen + H+ <=> NADP+ + 2 Nitric oxide + 2 L-Citrulline + 2 H2O (R00111, EC 1.14.13.39). Catalysed by nitric-oxide synthase, brain: 138331803.
- 4-Guanidinobutanamide => 4-Guanidinobutanoate. 4-Guanidinobutanamide + H2O <=> 4-Guanidinobutanoate + Ammonia (R03180, EC 3.5.1.4). Catalysed by amidase: 138335884, 138335885.
- 4-Guanidinobutanoate <=> 4-Aminobutanoate. 4-Guanidinobutanoate + H2O <=> 4-Aminobutanoate + Urea (R01990, EC 3.5.3.7). Catalysed by taurocyamine/4-guanidinobutanoate/3-guanidinopropanoate hydrolase: 138306952.
- 4-Aminobutanoate <=> Homocarnosine. ATP + L-Histidine + 4-Aminobutanoate <=> ADP + Orthophosphate + Homocarnosine (R01991, EC 6.3.2.11). Catalysed by carnosine synthase: 138305665, 138307594, 138310370, 138311073, 138314163, 138314177, 138322211.
- 4-Aminobutanoate => Homocarnosine. Homocarnosine + H2O <=> 4-Aminobutanoate + L-Histidine (R01992, EC 3.4.13.18). Catalysed by cytosolic nonspecific dipeptidase: 138329503.
- L-Arginine <=> Octopine. Octopine + NAD+ + H2O <=> L-Arginine + Pyruvate + NADH + H+ (R00562, EC 1.5.1.11). Catalysed by D-octopine dehydrogenase: 138324799, 138325198, 138328231, 138331180.
- Putrescine => 4-Aminobutyraldehyde. Putrescine + Oxygen + H2O <=> 4-Aminobutyraldehyde + Ammonia + Hydrogen peroxide (R01151, EC 1.4.3.22). Catalysed by diamine oxidase: 138332830, 138333084, 138333085, 138333866, 138333867, 138333868, 138333869, 138333870, 138335362.
- 4-Aminobutyraldehyde => 4-Aminobutanoate. 4-Aminobutyraldehyde + NADP+ + H2O <=> 4-Aminobutanoate + NADPH + H+ (R01986, EC 1.2.1.3). Catalysed by aldehyde dehydrogenase (NAD+): 138329596, 138333342, 138333717, 138333905, 138336197; aldehyde dehydrogenase family 9 member A1: 138314650; aldehyde dehydrogenase family 7 member A1: 138333733.
- 4-Aminobutyraldehyde => 4-Aminobutanoate. 4-Aminobutyraldehyde + NAD+ + H2O <=> 4-Aminobutanoate + NADH + H+ (R02549, EC 1.2.1.3). Catalysed by aldehyde dehydrogenase (NAD+): 138329596, 138333342, 138333717, 138333905, 138336197; aldehyde dehydrogenase family 9 member A1: 138314650; aldehyde dehydrogenase family 7 member A1: 138333733.
- Putrescine => N-Acetylputrescine. Acetyl-CoA + Putrescine <=> CoA + N-Acetylputrescine (R01154, EC 2.3.1.57). Catalysed by diamine N-acetyltransferase: 138306849, 138307297, 138307386, 138307670, 138307718, 138308029.
- S-Adenosylmethioninamine + Spermidine => Spermine. S-Adenosylmethioninamine + Spermidine <=> 5'-Methylthioadenosine + Spermine (R02869, EC 2.5.1.22). Catalysed by spermine synthase: 138305545.
- Spermine => Spermidine. Spermine + Oxygen + H2O <=> Spermidine + 3-Aminopropanal + Hydrogen peroxide (R09076, EC 1.5.3.16, 1.5.3.17). Catalysed by spermine oxidase: 138323917, 138327496, 138335588; polyamine oxidase: 138308801, 138311288, 138311290, 138311295, 138311327, 138313517.
- Spermidine => Putrescine. Spermidine + Oxygen + H2O <=> Putrescine + 3-Aminopropanal + Hydrogen peroxide (R09077, EC 1.5.3.17). Catalysed by polyamine oxidase: 138308801, 138311288, 138311290, 138311295, 138311327, 138313517.
- L-Glutamate 5-semialdehyde => L-Glutamate. L-Glutamate 5-semialdehyde + NAD+ + H2O <=> L-Glutamate + NADH + H+ (R00245, EC 1.2.1.88). Catalysed by 1-pyrroline-5-carboxylate dehydrogenase: 138319447.
- (S)-1-Pyrroline-5-carboxylate => L-Glutamate. (S)-1-Pyrroline-5-carboxylate + NAD+ + 2 H2O <=> L-Glutamate + NADH + H+ (R00707, EC 1.2.1.88). Catalysed by 1-pyrroline-5-carboxylate dehydrogenase: 138319447.
- L-Proline => Hydroxyproline. L-Proline + 2-Oxoglutarate + Oxygen <=> Hydroxyproline + Succinate + CO2 (R01252, EC 1.14.11.2). Catalysed by prolyl 4-hydroxylase: 138310394, 138316183, 138323251, 138323722, 138326077, 138335080.
- Hydroxyproline => L-1-Pyrroline-3-hydroxy-5-carboxylate. Hydroxyproline + Quinone <=> L-1-Pyrroline-3-hydroxy-5-carboxylate + Hydroquinone (R03295, EC 1.5.5.3). Catalysed by hydroxyproline dehydrogenase: 138331668, 138331669.
- L-1-Pyrroline-3-hydroxy-5-carboxylate => Hydroxyproline. Hydroxyproline + NAD+ <=> L-1-Pyrroline-3-hydroxy-5-carboxylate + NADH + H+ (R03291, EC 1.5.1.2). Catalysed by pyrroline-5-carboxylate reductase: 138308982.
- L-1-Pyrroline-3-hydroxy-5-carboxylate => Hydroxyproline. Hydroxyproline + NADP+ <=> L-1-Pyrroline-3-hydroxy-5-carboxylate + NADPH + H+ (R03293, EC 1.5.1.2). Catalysed by pyrroline-5-carboxylate reductase: 138308982.
- L-4-Hydroxyglutamate semialdehyde => L-erythro-4-Hydroxyglutamate. L-erythro-4-Hydroxyglutamate + NADH + H+ <=> L-4-Hydroxyglutamate semialdehyde + NAD+ + H2O (R05051, EC 1.2.1.88). Catalysed by 1-pyrroline-5-carboxylate dehydrogenase: 138319447.
- L-erythro-4-Hydroxyglutamate => (4R)-4-Hydroxy-2-oxoglutarate. L-erythro-4-Hydroxyglutamate + 2-Oxoglutarate <=> (4R)-4-Hydroxy-2-oxoglutarate + L-Glutamate (R05052, EC 2.6.1.1). Catalysed by aspartate aminotransferase, cytoplasmic: 138334333; aspartate aminotransferase, mitochondrial: 138316190.
- (4R)-4-Hydroxy-2-oxoglutarate => Glyoxylate + Pyruvate. (4R)-4-Hydroxy-2-oxoglutarate <=> Pyruvate + Glyoxylate (R00471, EC 4.1.3.16). Catalysed by 4-hydroxy-2-oxoglutarate aldolase: 138335210.
- L-1-Pyrroline-3-hydroxy-5-carboxylate => L-erythro-4-Hydroxyglutamate. L-1-Pyrroline-3-hydroxy-5-carboxylate + NAD+ + 2 H2O <=> L-erythro-4-Hydroxyglutamate + NADH + H+ (R04444, EC 1.2.1.88). Catalysed by 1-pyrroline-5-carboxylate dehydrogenase: 138319447.
- L-1-Pyrroline-3-hydroxy-5-carboxylate => L-erythro-4-Hydroxyglutamate. L-1-Pyrroline-3-hydroxy-5-carboxylate + NADP+ + 2 H2O <=> L-erythro-4-Hydroxyglutamate + NADPH + H+ (R04445, EC 1.2.1.88). Catalysed by 1-pyrroline-5-carboxylate dehydrogenase: 138319447.
- D-Proline => 1-Pyrroline-2-carboxylate. D-Proline + Oxygen <=> 1-Pyrroline-2-carboxylate + Hydrogen peroxide (R02894, EC 1.4.3.3). Catalysed by D-amino-acid oxidase: 138324789, 138324839.
- Peptide => L-Proline. Peptide + H2O <=> L-Proline + Peptide (R00135, EC 3.4.11.5). Catalysed by proline iminopeptidase: 138324003, 138324762, 138334248; cytosol aminopeptidase: 138335682.
- trans-3-Hydroxy-L-proline => 1-Pyrroline-2-carboxylate. trans-3-Hydroxy-L-proline <=> 1-Pyrroline-2-carboxylate + H2O (R04374, EC 4.2.1.77). Catalysed by trans-L-3-hydroxyproline dehydratase: 138318113, 138318114.

Name of this pathway: Arginine and proline metabolism - Argopecten irradians (bay scallop)
KEGG pathway airr00330
Class: Metabolism > Amino acid metabolism

Modules complete in this genome
- Polyamine biosynthesis, arginine => ornithine => putrescine (M00134)
- GABA biosynthesis, eukaryotes, putrescine => GABA (M00135)
- Proline biosynthesis, glutamate => proline (M00015)
- Proline degradation, proline => glutamate (M00970)
- Proline metabolism (M00972)
